Purine biosynthesis in Lancefieldella parvula DSM 20469

Genome GCF_000024225.1 (Actinomycetota); 14 of 20 orthologous groups present.

- PurF, Glutamine phosphoribosylpyrophosphate amidotransferase (COG0034; EC 2.4.2.14): APAR_RS00200 (WP_012808132.1, 497 aa)
  5-phospho-beta-D-ribosylamine + L-glutamate + diphosphate = 5-phospho-alpha-D-ribose 1-diphosphate + L-glutamine + H2O
- PurD, Phosphoribosylamine-glycine ligase (COG0151; EC 6.3.4.13): APAR_RS07420 (WP_041654100.1, 430 aa)
  5-phospho-beta-D-ribosylamine + glycine + ATP = N(1)-(5-phospho-beta-D-ribosyl)glycinamide + ADP + phosphate + H(+)
- PurN, Folate-dependent phosphoribosylglycinamide formyltransferase (COG0299; EC 2.1.2.2): APAR_RS00210 (WP_012808134.1, 204 aa)
  N(1)-(5-phospho-beta-D-ribosyl)glycinamide + (6R)-10-formyltetrahydrofolate = N(2)-formyl-N(1)-(5-phospho-beta-D-ribosyl)glycinamide + (6S)-5,6,7,8-tetrahydrofolate + H(+)
- PurL1, Phosphoribosylformylglycinamidine (FGAM) synthase, synthetase domain (COG0046; EC 6.3.5.3): APAR_RS01815 (WP_012808440.1, 1251 aa)
  N(2)-formyl-N(1)-(5-phospho-beta-D-ribosyl)glycinamide + L-glutamine + ATP + H2O = 2-formamido-N(1)-(5-O-phospho-beta-D-ribosyl)acetamidine + L-glutamate + ADP + phosphate + H(+)
- PurL2, Phosphoribosylformylglycinamidine (FGAM) synthase, glutamine amidotransferase domain (COG0047; EC 6.3.5.3): APAR_RS01815 (WP_012808440.1, 1251 aa)
  N(2)-formyl-N(1)-(5-phospho-beta-D-ribosyl)glycinamide + L-glutamine + ATP + H2O = 2-formamido-N(1)-(5-O-phospho-beta-D-ribosyl)acetamidine + L-glutamate + ADP + phosphate + H(+)
- PurM, Phosphoribosylaminoimidazole (AIR) synthetase (COG0150; EC 6.3.3.1): APAR_RS00205 (WP_012808133.1, 362 aa)
  2-formamido-N(1)-(5-O-phospho-beta-D-ribosyl)acetamidine + ATP = 5-amino-1-(5-phospho-beta-D-ribosyl)imidazole + ADP + phosphate + H(+)
- PurE, Phosphoribosylcarboxyaminoimidazole (NCAIR) mutase (COG0041; EC 5.4.99.18): APAR_RS00190 (WP_012808130.1, 153 aa)
  5-carboxyamino-1-(5-phospho-D-ribosyl)imidazole + H(+) = 5-amino-1-(5-phospho-D-ribosyl)imidazole-4-carboxylate
- PurC, Phosphoribosylaminoimidazole-succinocarboxamide (SAICAR) synthase (COG0152; EC 6.3.2.6): APAR_RS06920 (WP_012809427.1, 298 aa)
  5-amino-1-(5-phospho-D-ribosyl)imidazole-4-carboxylate + L-aspartate + ATP = (2S)-2-[5-amino-1-(5-phospho-beta-D-ribosyl)imidazole-4-carboxamido]succinate + ADP + phosphate + 2 H(+)
- PurB, Adenylosuccinate lyase (COG0015; EC 4.3.2.2): APAR_RS06940 (WP_012809431.1, 448 aa)
  (1) N(6)-(1,2-dicarboxyethyl)-AMP = fumarate + AMP. (2) (2S)-2-[5-amino-1-(5-phospho-beta-D-ribosyl)imidazole-4-carboxamido]succinate = 5-amino-1-(5-phospho-beta-D-ribosyl)imidazole-4-carboxamide + fumarate
- PurH, Phosphoribosylaminoimidazolecarboxamide formyltransferase (AICAR transformylase) (COG0138; EC 2.1.2.3): APAR_RS06815 (WP_012809410.1, 529 aa)
  (6R)-10-formyltetrahydrofolate + 5-amino-1-(5-phospho-beta-D-ribosyl)imidazole-4-carboxamide = 5-formamido-1-(5-phospho-D-ribosyl)imidazole-4-carboxamide + (6S)-5,6,7,8-tetrahydrofolate
- PurA, Adenylosuccinate synthase (COG0104; EC 6.3.4.4): APAR_RS00160 (WP_012808124.1, 426 aa)
  IMP + L-aspartate + GTP = N(6)-(1,2-dicarboxyethyl)-AMP + GDP + phosphate + 2 H(+)
- GuaB, IMP dehydrogenase/GMP reductase (COG0516; EC 1.1.1.205): APAR_RS04285 (WP_012808920.1, 507 aa)
  IMP + NAD(+) + H2O = XMP + NADH + H(+)
- GuaA1, GMP synthase, glutamine amidotransferase domain (COG0518; EC 6.3.5.2): APAR_RS01000 (WP_012808285.1, 529 aa)
  XMP + L-glutamine + ATP + H2O = GMP + L-glutamate + AMP + diphosphate + 2 H(+)
- GuaA2, GMP synthase, PP-ATPase domain/subunit (COG0519; EC 6.3.5.2): APAR_RS01000 (WP_012808285.1, 529 aa)
  XMP + L-glutamine + ATP + H2O = GMP + L-glutamate + AMP + diphosphate + 2 H(+)
Not found in this genome: PurT (COG0027), PurU (COG0788), PurS (COG1828), PurK (COG0026), PurP (COG1759), PurO (COG3363)
